Pathway: Selenocompound metabolism - Caulobacter mirabilis
KEGG pathway cmb00450
Organism: Caulobacter mirabilis (Prokaryotes > Bacteria > Alphaproteobacteria > Caulobacter)
The steps and any description are KEGG's general ones. This genome's genes are matched to them by orthology.
Class: Metabolism > Metabolism of other amino acids

[Reactions]
* L-Selenocysteine => L-Alanine + Hydrogen selenide. L-Selenocysteine + Reduced acceptor <=> Hydrogen selenide + L-Alanine + Acceptor (R03599, EC 4.4.1.16). Catalysed by cysteine desulfurase / selenocysteine lyase: CSW64_12480.
* Selenate => Adenylyl selenate. ATP + Selenate <=> Diphosphate + Adenylyl selenate (R04929, EC 2.7.7.4). Catalysed by bifunctional enzyme CysN/CysC: CSW64_01355; sulfate adenylyltransferase subunit 2: CSW64_01360.
* Se-Methyl-L-selenocysteine => Methaneselenol. Se-Methyl-L-selenocysteine + H2O <=> Pyruvate + Ammonia + Methaneselenol (R09366, EC 4.4.1.1). Catalysed by cystathionine gamma-lyase: CSW64_01375.
* L-Selenocystathionine => Selenohomocysteine. L-Selenocystathionine + H2O <=> Selenohomocysteine + Ammonia + Pyruvate (R04941, EC 4.4.1.13). Catalysed by cysteine-S-conjugate beta-lyase: metC (CSW64_10560).
* Selenohomocysteine => L-Selenomethionine. Selenohomocysteine + 5-Methyltetrahydropteroyltri-L-glutamate <=> L-Selenomethionine + Tetrahydropteroyltri-L-glutamate (R09365, EC 2.1.1.13, 2.1.1.14). Catalysed by 5-methyltetrahydrofolate--homocysteine methyltransferase: CSW64_07070, CSW64_07085; 5-methyltetrahydropteroyltriglutamate--homocysteine methyltransferase: CSW64_06700, CSW64_18000.
* L-Selenomethionine => Methaneselenol. L-Selenomethionine + H2O <=> Methaneselenol + Ammonia + 2-Oxobutanoate (R04770, EC 4.4.1.1). Catalysed by cystathionine gamma-lyase: CSW64_01375.
* L-Selenomethionine => Selenomethionyl-tRNA(Met). ATP + L-Selenomethionine + tRNA(Met) <=> AMP + Diphosphate + Selenomethionyl-tRNA(Met) (R04773, EC 6.1.1.10). Catalysed by methionyl-tRNA synthetase: CSW64_09010.
* Selenite => Hydrogen selenide. Hydrogen selenide + 3 NADP+ + 3 H2O <=> Selenite + 3 NADPH + 5 H+ (R03596, EC 1.8.1.9). Catalysed by thioredoxin reductase (NADPH): CSW64_09725, trxB (CSW64_03545).
* Methylselenic acid => Methaneselenol. 2 NADPH + 2 H+ + Methylselenic acid <=> 2 NADP+ + 2 H2O + Methaneselenol (R09372, EC 1.8.1.9). Catalysed by thioredoxin reductase (NADPH): CSW64_09725, trxB.
